One subsystem of Gemmobacter-aquarius (paromita98/RECONSTRUCTION-OF-GENOME-SCALE-METABOLIC-MODEL), a genome-scale metabolic model of Paragemmobacter aquarius: 5 reactions and 2 genes.

1. 3-Oxopropanoate:NAD+ oxidoreductase (decarboxylating, CoA-acetylating), EC 1.2.1.18
   NAD + CoA + 3-Oxopropanoate => CO2 + NADH + Acetyl-CoA  (cytosol)
   Genes: NZ_CP028918_1_1631166_1629670

2. 3-Oxopropanoate:NADP+ oxidoreductase (decarboxylating, CoA-acetylating), EC 1.2.1.18
   NADP + CoA + 3-Oxopropanoate => CO2 + NADPH + Acetyl-CoA  (cytosol)
   Genes: NZ_CP028918_1_1631166_1629670

3. 3-oxopropanoate:NADP+ oxidoreductase (CoA-malonylating), EC 1.2.1.18
   NADP + CoA + 3-Oxopropanoate <=> H+ + NADPH + Malonyl-CoA  (cytosol)
   Genes: NZ_CP028918_1_1631166_1629670

4. L-Alanine:3-oxopropanoate aminotransferase, EC 2.6.1.18
   L-Alanine + 3-Oxopropanoate <=> Pyruvate + beta-Alanine  (cytosol)
   Genes: NZ_CP028918_1_1354945_1356222

5. L-Alanine:3-oxopropanoate aminotransferase, EC 2.6.1.18
   L-Alanine + 3-Oxo-2-methylpropanoate <=> Pyruvate + L-3-Amino-isobutyrate  (cytosol)
   Genes: NZ_CP028918_1_1354945_1356222

Subsystem: beta-alanine degradation II